D-glycero-D-manno-heptose 7-phosphate biosynthesis in Stagnimonas aquatica

Class: Carbohydrate biosynthesis. Proteins placed by automatic annotation (unreviewed entries).

Sub-pathway: D-glycero-alpha-D-manno-heptose 7-phosphate and D-glycero-beta-D-manno-heptose 7-phosphate from sedoheptulose 7-phosphate
Step 1 of 1: D-sedoheptulose-7-phosphate isomerase (EC 5.3.1.28). Genes: gmhA (ED208_06255, A0A3N0VH22)
  2 D-sedoheptulose 7-phosphate = D-glycero-alpha-D-manno-heptose 7-phosphate + D-glycero-beta-D-manno-heptose 7-phosphate [RHEA:27489]
